Organism: Capsicum annuum
Source: MapMan bin assignment (PLAZA 5.0)

Genes assigned to this bin (2):
- CAN.G206.116
- CAN.G71.2

MapMan bin: RNA processing > messenger ribonucleoparticle (mRNP) export > TREX/THO mRNP trafficking complex > THO subcomplex > component THOC2/Tho2
Identifier: 16.10.1.1.2
Parent bin: RNA processing > messenger ribonucleoparticle (mRNP) export > TREX/THO mRNP trafficking complex > THO subcomplex
